2126739.4 (emmamglass/ProbioticsAndWomensHealth): Lysine biosynthesis
Organism: Faecalibacillus faecis
12 reactions and 20 genes.
The model file names no subsystems; reactions are grouped by the subsystem or pathway that their identifiers have in BiGG, VMH, KEGG or MetaCyc, so a group may be only a fragment of its pathway.
Gene identifiers with a prefix, such as roc:HF520_15070, appear to be sequence matches in KEGG and can belong to other species.

- N-acetyl-LL-2,6-diaminopimelate + H2O ⇌ LL-2,6-Diaminopimelate + Acetate in the cytosol. N6-Acetyl-LL-2,6-diaminoheptanedioate amidohydrolase (EC 3.5.1.47), encoded by roc:HF520_15070.
- N-Succinyl-L-2,6-diaminopimelate + H2O ⇌ Succinate + LL-2,6-Diaminopimelate in the cytosol. N-Succinyl-LL-2,6-diaminoheptanedioate amidohydrolase (EC 3.5.1.18), encoded by erm:EYR00_05435 or phx:KGNDJEFE_00653 or lacy:A4V08_35160.
- LL-2,6-Diaminopimelate ⇌ meso-2,6-Diaminopimelate in the cytosol. DAPE (EC 5.1.1.7), encoded by erm:EYR00_10610.
- meso-2,6-Diaminopimelate + UDP-N-acetylmuramoyl-L-alanyl-D-glutamate + ATP → UDP-N-acetylmuramoyl-L-alanyl-D-gamma-glutamyl-meso-2-6-diaminopimelate + ADP + Phosphate + H+ in the cytosol. Udp-N-Acetylmuramoyl-L-Alanyl-D-Glutamate:(L)-Meso-2,6-Diaminoheptanedioate Gamma-Ligase (Adp-Forming) (EC 6.3.2.13), encoded by erm:EYR00_03970 or erm:EYR00_09675.
- ATP + Ala-Ala + UDP-N-acetylmuramoyl-L-alanyl-D-gamma-glutamyl-meso-2-6-diaminopimelate ⇌ ADP + Phosphate + UDP-N-acetylmuramoyl-L-alanyl-D-glutamyl-6-carboxy-L-lysyl-D-alanyl- D-alanine + H+ in the cytosol. UDP-N-acetylmuramoyl-L-alanyl-D-glutamyl-meso-2,6-diaminopimeloyl-D-alanyl-D-alanine synthetase (EC 6.3.2.10, 6.3.2.15), encoded by erm:EYR00_14280 or dsf:UWK_01734 or hmo:HM1_1592 or slac:SKTS_14590 or halk:CUU95_12670.
- H+ + meso-2,6-Diaminopimelate → L-Lysine + CO2 in the cytosol. DAP-decarboxylase (EC 4.1.1.20), encoded by erm:EYR00_15140.
- tetrahydrodipicolinate + NAD ⇌ Dihydrodipicolinate + NADH + H+ in the cytosol. (S)-2,3,4,5-tetrahydropyridine-2,6-dicarboxylate:NAD(P)+ oxidoreductase (EC 1.3.1.26), encoded by erm:EYR00_15145.
- NADP + tetrahydrodipicolinate ⇌ NADPH + H+ + Dihydrodipicolinate in the cytosol. (S)-2,3,4,5-tetrahydropyridine-2,6-dicarboxylate:NAD(P)+ oxidoreductase (EC 1.3.1.26), encoded by erm:EYR00_15145.
- L-2-Aminoadipate + 2-Oxoglutarate ⇌ 2-Oxoadipate + L-Glutamate in the cytosol. 2-Aminoadipic Aminotransferase (EC 2.6.1.39), encoded by clb:Clo1100_2190 or csq:CSCA_1167 or cck:Ccar_08480.
- 2-Oxoglutarate + N-acetyl-LL-2,6-diaminopimelate ⇌ L-2-Acetamido-6-oxopimelate + L-Glutamate in the cytosol. Acetyl-L,L-diaminopimelate aminotransferase (EC 2.6.1.-), encoded by stea:C0679_14595.
- 2-Oxoglutarate + N-Succinyl-L-2,6-diaminopimelate ⇌ N-Succinyl-L-2-amino-6-oxopimelate + L-Glutamate in the cytosol. N-Succinyl-L-2,6-Diaminoheptanedioate:2-Oxoglutarate Amino-Transferase (EC 2.6.1.17), encoded by erm:EYR00_10595.
- H2O + Acetyl-CoA + tetrahydrodipicolinate ⇌ L-2-Acetamido-6-oxopimelate + CoA in the cytosol. Acetyl-CoA:L-2,3,4,5-tetrahydrodipicolinate N2-acetyltransferase (EC 2.3.1.89), encoded by erm:EYR00_10605.